Organism: Paracoccus jeotgali. Proteins placed by automatic annotation (unreviewed entries).

Sub-pathway: D-fructose 6-phosphate from N-acetylneuraminate
Step 3 of 5: N-acylglucosamine-6-phosphate 2-epimerase (EC 5.1.3.9); N-acylmannosamine kinase (EC 2.7.1.60). Genes: nanE (CYR75_06020, A0A2K9MEI1)
  an N-acyl-D-glucosamine 6-phosphate = an N-acyl-D-mannosamine 6-phosphate [RHEA:23932]
  an N-acyl-D-mannosamine + ATP = an N-acyl-D-mannosamine 6-phosphate + ADP + H(+) [RHEA:23832]
Step 5 of 5: glucosamine-6-phosphate deaminase (EC 3.5.99.6). Genes: nagB (CYR75_06010, A0A2K9ME54)
  alpha-D-glucosamine 6-phosphate + H2O = beta-D-fructose 6-phosphate + NH4(+) [RHEA:12172]

Pathway: N-acetylneuraminate degradation (amino-sugar metabolism) in Paracoccus jeotgali.
